Organism: Zea mays P39
Source: MaizeGDB_E2P2_P39 E2P2 pathway table (computationally predicted pathway/genome database)

Reactions in order:
1. spermidine + NAD+ => (E)-(4-aminobutylidene)(3-aminopropyl)amine + NADH + H+
   no enzyme is linked to this step in the database
2. (E)-(4-aminobutylidene)(3-aminopropyl)amine + a [deoxyhypusine synthase]-L-lysine => a [deoxyhypusine synthase]-N-(4-aminobutylidene)-lysine + propane-1,3-diamine
   no enzyme is linked to this step in the database
3. a [deoxyhypusine synthase]-N-(4-aminobutylidene)-lysine + an [eIF5A-precursor]-lysine => an [eIF5A-precursor]-N-(4-aminobutylidene)-lysine + a [deoxyhypusine synthase]-L-lysine + H+
   no enzyme is linked to this step in the database
4. an [eIF5A-precursor]-N-(4-aminobutylidene)-lysine + NADH + H+ => an [eIF5A-precursor]-deoxyhypusine + NAD+
   no enzyme is linked to this step in the database
5. an [eIF5A-precursor]-deoxyhypusine + dioxygen + a reduced two electron carrier => an [eIF5A]-hypusine + H2O + an oxidized electron carrier (EC 1.14.99.29)
   enzyme: deoxyhypusine monooxygenase, encoded by Zm00040ab276480

Genes (1): Zm00040ab276480

The pathway described above is: hypusine biosynthesis

Identifier: PWY-5905
Pathway class: Modification of Amino Acid Within Proteins
Evidence in the reference record: computational

Summary (from the reference record of this pathway):
The eucaryotic translation initiation factor 5A (elF-5A) present in all eucaryotic cells undergo post translational modification to become activate, which then participates in the initiation of protein synthesis. The elF-5A modification involves the addition of a butylamine residue derived from spermidine to a highly conserved lysine in the elF-5A [PMID 11278418]. This results in the formation of an unusual amino acid called hypusine and yields the activated elF-5A. The biosynthesis of hypusine occurs exclusively in this protein by two enzymatic steps, the first being deoxyhypusine synthase and the second being deoxyhypusine hydroxylase [PMID 10542236]. The biosynthesis of hypusine involves two enzymatic steps, the first of these enzymes have been isolated and characterized from several plants and homologue's for the second have been identified in Arabidopsis and Oryza genome sequence, though their isolation has not been done yet. In tomato, the finding that there is an increase in the abundance of DHS mRNA as well as elf5A mRNA senescing flowers and fruits as well as environmentally stressed leaves indicates that this enzyme plays a role in programmed cell death [PMID 11278418]. The antisense suppression of deoxyhypusine synthase in tomato dealys fruit softening and alters growth and development [PMID 15951486]. The biosynthesis of hypusine is found in eukaryotes and the DHS and DOHH enzymes are highly conserved indicating that the fundamental cellular function of elF5A is maintained in mammalian cell proliferation. The strict substrate specificity for hypusine modification provides a window for drug targeting of the enzymes involved in biosynthesis particularly in aberrant cell proliferation [PMID 17476569].
